mevalonate pathway I

Organism: Manihot esculenta
Source: CassavaCyc enzyme list, placed on PMN pathways by enzyme name (computationally predicted pathway/genome database)

Reactions in order:
1. 2 acetyl-CoA <=> acetoacetyl-CoA + coenzyme A (EC 2.3.1.16, 2.3.1.9; ACETYL-COA-ACETYLTRANSFER-RXN)
   enzyme: acetyl-CoA acetyltransferase, encoded by Manes.08G068601, Manes.12G063500, Manes.13G061200
2. acetoacetyl-CoA + H2O + acetyl-CoA => H+ + coenzyme A + (S)-3-hydroxy-3-methylglutaryl-CoA (EC 2.3.3.10; HYDROXYMETHYLGLUTARYL-COA-SYNTHASE-RXN)
   enzyme: hydroxymethyl glutaryl-CoA synthase, encoded by Manes.01G069000, Manes.02G030900
3. 2 H+ + 2 NADPH + (S)-3-hydroxy-3-methylglutaryl-CoA <=> 2 NADP+ + coenzyme A + (R)-mevalonate (EC 1.1.1.34; 1.1.1.34-RXN)
   enzyme: hydroxymethylglutaryl-CoA reductase, encoded by Manes.15G114100, Manes.05G128600, Manes.03G096600, Manes.01G157500, Manes.02G116900
4. (R)-mevalonate + ATP <=> H+ + (R)-5-phosphomevalonate + ADP (EC 2.7.1.36; MEVALONATE-KINASE-RXN)
   enzyme: mevalonate kinase, encoded by Manes.08G122300, Manes.09G165700
5. (R)-5-phosphomevalonate + ATP <=> (R)-mevalonate diphosphate + ADP (EC 2.7.4.2; PHOSPHOMEVALONATE-KINASE-RXN)
   enzyme: phosphomevalonate kinase, encoded by Manes.08G071412
6. (R)-mevalonate diphosphate + ATP => phosphate + CO2 + 3-methylbut-3-en-1-yl diphosphate + ADP (EC 4.1.1.33; DIPHOSPHOMEVALONTE-DECARBOXYLASE-RXN)
   enzyme: diphosphomevalonate decarboxylase, encoded by Manes.10G058800, Manes.07G087500
7. 3-methylbut-3-en-1-yl diphosphate <=> prenyl diphosphate (EC 5.3.3.2; IPPISOM-RXN)
   enzyme: isopentenyl-diphosphate Delta-isomerase, encoded by Manes.12G005500, Manes.13G005300

Genes (17): Manes.08G068601, Manes.12G063500, Manes.13G061200, Manes.01G069000, Manes.02G030900, Manes.15G114100, Manes.05G128600, Manes.03G096600, Manes.01G157500, Manes.02G116900, Manes.08G122300, Manes.09G165700, Manes.08G071412, Manes.10G058800, Manes.07G087500, Manes.12G005500, Manes.13G005300

Identifier: PWY-922
Synonyms: isoprenoid pathway; MVA pathway; isopentenyl diphosphate biosynthesis; dimethylallyl diphosphate biosynthesis
Pathway class: Mevalonate Pathways
Part of: superpathway of geranylgeranyldiphosphate biosynthesis I (via mevalonate)
Linked pathways: 3-methylbut-3-en-1-yl diphosphate -> geranyl diphosphate biosynthesis; acetyl-CoA -> pyruvate decarboxylation to acetyl CoA; prenyl diphosphate -> trans, trans-farnesyl diphosphate biosynthesis; (2E,6E)-farnesyl diphosphate -> superpathway of ergosterol biosynthesis I
Evidence in the reference record: computational

Summary (from the reference record of this pathway):
General Information: The biosynthesis of 3-methylbut-3-en-1-yl diphosphate (IPP) occurs via two distinct routes: the mevalonate pathway I (MVA pathway, this pathway) and the methylerythritol phosphate pathway I (MEP pathway). In the former, IPP is synthesized from the condensation of three acetyl-CoA molecules; General background: The biosynthesis of isopentenyl pyrophosphate (IPP) occurs via two distinct routes: the mevalonate pathway (MVA pathway, this pathway) and the methylerythritol phosphate pathway I (MEP pathway) [PMID 10584331]. In the former, IPP is synthesized from the condensation of three acetyl-CoA molecules; in contrast the MEP pathway occurs via the condensation of pyruvate and D-glyceraldehyde 3-phosphate. For many years, the MVA pathway was considered to be the sole source of IPP in all living organisms, however, several inconsistencies led to the discovery of the MEP pathway in bacteria and plants. In the latter the MVA pathway is located in the cytosol whilst the MEP pathway is found in plastids [PMID 12735695]. In eukaryotic cells, the mevalonate pathway leads to phytosterol biosynthesis (plants), superpathway of ergosterol biosynthesis I and dolichols via the formation of farnesyl diphosphate (FPP). IPP from this pathway is also used to synthesize cytosolic geranylgeranyl diphosphate (GGPP) which is used (along with FPP) for the prenylation of proteins. In plants, the mevalonate pathway is also a source of isoprene units for the biosynthesis of a variety of terpenoids (cytokinins, brassinosteroids, sesquiterpenes, polyprenoids). However, the MVA pathway appears not to function independently from the MEP pathway but rather interacts through metabolic cross-talk [PMID 12736259]. About the pathway: This pathway described as mevalonat pathway displays the enzymatic steps that lead to mevalonate and the further conversion towards dimethylallyl pyrophosphate (DMPP) one of the crucial intermediates that give rise to several terpenoid and plant hormone pathways. Most of the enzymes characterized in Arabidopsis thaliana from this pathway have been demonstrated to be fully functional, largely through functional complementation of bacterial and yeast mutant strains. The first enzyme of the pathway, i.e. acetoacetyl (AcAc)-CoA thiolase (AACT; EC 2.3.1.9) that catalyzes the condensation of two acetyl-CoA to form acetoacetyl-CoA has not yet been identified in Arabidopsis. The following enzyme hydroxymethylglutaryl-CoA synthase (HMGS) catalyzes the formation of the thermodynamically favourable aldol condensation of one molecule of AcAc-CoA with acetyl-CoA to form one molecule of S-HMG-CoA [PMID 8566777]. The proposal that the conversion from acetyl-CoA to hydroxymethylglutaryl-CoA comprising two enzymatic steps is carried out by a single enzyme [PMID 1685759] [PMID 8123686] was not confirmed as the yeast mutant deficient in acetoacetyl-CoA thiolase could not be functionally complemented. The isolation and characterization of hydroxymethylglutaryl-CoA synthase from Brassica juncea indicates that those conversions are conducted by two independent proteins [PMID 15233626]. The last enzymatic step to form mevalonate is accomplished by hydroxymethylglutaryl-CoA (HMG-CoA) reductase, which are encoded in Arabidopsis by two genes HMG1 and HMG2 from which HMG1 forms two isoforms, HMGR1S and HMGR1L [PMID 10333388]. The enzyme is located within the Endoplasmatic Reticulum (ER) but has also been found within new and so far unidentified vesicular structures in the cytoplasm and within the vacuole of differentiated cotyledon cells [PMID 15618432]. The remaining steps towards DMPP comprise two phosphorylation steps to convert mevalonate to mevalonate-5-diphosphate [PMID 7958957] [PMID 10794536]. Following the ATP-dependent decarboxylation of mevalonate-5-diphosphate to generate isopentenyl-pyrophosphate (IPP) [PMID 10344201] the final enzyme of the pathway, isopentenyl-diphosphate delta-isomerase encoded by two genes (IPP1, IPP2) forms dimethylallyl pyrophosphate (DMPP) [PMID 9484444].
